Gut microbiome atlas model msp_1163: Galactose metabolism
Organism: unclassified Ruminococcaceae (metagenomic species pangenome msp_1163)
18 reactions.
The model file names no subsystems; reactions are grouped by the subsystem or pathway that their identifiers have in BiGG, VMH, KEGG or MetaCyc, so a group may be only a fragment of its pathway.

1. UDPglucose 4-epimerase, EC 5.1.3.2
   UDP-glucose <-> UDP-galactose  (cytosol)

2. Galactosylglycerol galactohydrolase, EC 3.2.1.22
   H2O + Galactosylglycerol -> Glycerol + Galactose  (cytosol)

3. ATP:D-galactose 1-phosphotransferase, EC 2.7.1.6
   ATP + Galactose -> ADP + D-Galactose 1-phosphate  (cytosol)

4. 1-alpha-D-Galactosyl-myo-inositol galactohydrolase, EC 3.2.1.22
   H2O + Galactinol -> Galactose + L-Inositol  (cytosol)

5. Epimelibiose galactohydrolase, EC 3.2.1.22
   H2O + Epimelibiose -> Galactose + D-Mannose  (cytosol)

6. Melibiitol galactohydrolase, EC 3.2.1.22
   H2O + Melibiitol -> Galactose + Sorbitol  (cytosol)

7. ATP:D-tagatose-6-phosphate 1-phosphotransferase, EC 2.7.1.11, 2.7.1.144, 2.7.1.145, 2.7.1.56
   ATP + D-Tagatose 6-phosphate -> ADP + D-Tagatose 1,6-biphosphate  (cytosol)

8. ITP:D-Tagatose 6-phosphate 1-phosphotransferase, EC 2.7.1.11
   ITP + D-Tagatose 6-phosphate <-> IDP + D-Tagatose 1,6-biphosphate  (cytosol)

9. CTP:D-Tagatose 6-phosphate 1-phosphotransferase, EC 2.7.1.11
   CTP + D-Tagatose 6-phosphate -> CDP + D-Tagatose 1,6-biphosphate  (cytosol)

10. UTP:D-Tagatose 6-phosphate 1-phosphotransferase, EC 2.7.1.11
   UTP + D-Tagatose 6-phosphate -> UDP + D-Tagatose 1,6-biphosphate  (cytosol)

11. a-galactosidase (stachyose), EC 3.2.1.22
   H2O + Stachyose -> Galactose + Melitose  (cytosol)

12. Raffinose galactohydrolase, EC 3.2.1.22
   H2O + Melitose -> Sucrose + Galactose  (cytosol)

13. alpha-D-Glucoside glucohydrolase, EC 3.2.1.20, 3.2.1.26, 3.2.1.48
   H2O + Sucrose -> D-Glucose + D-Fructose  (cytosol)

14. rxn03838, EC 3.2.1.22
   H2O + Manninotriose -> Galactose + Melibiose  (cytosol)

15. alpha-D-Glucoside glucohydrolase, EC 3.2.1.20, 3.2.1.22
   H2O + Melibiose -> D-Glucose + Galactose  (cytosol)

16. Protein-N(pai)-phosphohistidine:sugar N(pai)-phosphotransferase, EC 2.7.1.69
   H+ + LACT + Protein N-pros-phosphohistidine -> Lactose-6-phosphate + Protein histidine  (cytosol)

17. Protein-N(pai)-phosphohistidine:N-Acetyl-D-galactosamine, EC 2.7.1.69
   H+ + N-Acetyl-D-chondrosamine + Protein N-pros-phosphohistidine -> N-Acetyl-D-galactosamine 6-phosphate + Protein histidine  (cytosol)

18. Protein-N(pai)-phosphohistidine:D-Galactosamine, EC 2.7.1.69
   H+ + D-Chondrosamine + Protein N-pros-phosphohistidine -> D-Galactosamine 6-phosphate + Protein histidine  (cytosol)